Tetrahydrofolate interconversion in Halarchaeum grantii

Class: One-carbon metabolism. Proteins placed by automatic annotation (unreviewed entries).

Member: glycine hydroxymethyltransferase (EC 2.1.2.1). Genes: glyA (GCM10009037_04870, A0A830EZ64)
  (6R)-5,10-methylene-5,6,7,8-tetrahydrofolate + glycine + H2O = (6S)-5,6,7,8-tetrahydrofolate + L-serine [RHEA:15481]
Member: methylenetetrahydrofolate dehydrogenase (NADP(+)) (EC 1.5.1.5); methenyltetrahydrofolate cyclohydrolase (EC 3.5.4.9). Genes: folD (GCM10009037_04860, A0A830EZ76)
  (6R)-5,10-methylene-5,6,7,8-tetrahydrofolate + NADP(+) = (6R)-5,10-methenyltetrahydrofolate + NADPH [RHEA:22812]
  (6R)-5,10-methenyltetrahydrofolate + H2O = (6R)-10-formyltetrahydrofolate + H(+) [RHEA:23700]
